MapMan bin: RNA processing > pre-mRNA splicing > spliceosome-associated non-snRNP MOS4-associated complex (MAC) > recruitment to spliceosome > arginine methyltransferase (PRMT5/CAU1)
Species: Erigeron canadensis
Database: MapMan bin assignment (PLAZA 5.0)
Identifier: 16.2.5.3.1
Parent bin: RNA processing > pre-mRNA splicing > spliceosome-associated non-snRNP MOS4-associated complex (MAC) > recruitment to spliceosome

Genes assigned to this bin (1):
- ECA240G2540
